Cysteine and methionine metabolism - Ewingella americana
KEGG pathway eame00270
Organism: Ewingella americana (Prokaryotes > Bacteria > Enterobacteria > Ewingella)
Genes are placed on KEGG's reference pathway by orthology. The organism may not use every step.
Class: Metabolism > Amino acid metabolism

Cysteine and methionine are sulfur-containing amino acids. Cysteine is synthesized from serine through different pathways in different organism groups. In bacteria and plants, cysteine is converted from serine (via acetylserine) by transfer of hydrogen sulfide. In animals, methionine-derived homocysteine is used as sulfur source and its condensation product with serine (cystathionine) is converted to cysteine. Cysteine is metabolized to pyruvate in multiple routes. Methionine is an essential amino acid, which animals cannot synthesize. In bacteria and plants, methionine is synthesized from aspartate. S-Adenosylmethionine (SAM), synthesized from methionine and ATP, is a methyl group donor in many important transfer reactions including DNA methylation for regulation of gene expression. SAM may also be used to regenerate methionine in the methionine salvage pathway.

[Methionine biosynthesis, aspartate => homoserine => methionine (module M00017, complete in this genome)]
(1) L-Aspartate => 4-Phospho-L-aspartate. ATP + L-Aspartate <=> ADP + 4-Phospho-L-aspartate (R00480, EC 2.7.2.4). Catalysed by aspartate kinase: lysC (GXP68_01755); bifunctional aspartokinase / homoserine dehydrogenase 1: thrA (GXP68_17760); bifunctional aspartokinase / homoserine dehydrogenase 2: GXP68_20600.
(2) 4-Phospho-L-aspartate => L-Aspartate 4-semialdehyde. L-Aspartate 4-semialdehyde + Orthophosphate + NADP+ <=> 4-Phospho-L-aspartate + NADPH + H+ (R02291, EC 1.2.1.11). Catalysed by aspartate-semialdehyde dehydrogenase: asd (GXP68_00845).
(3) L-Aspartate 4-semialdehyde <=> L-Homoserine. L-Homoserine + NAD+ <=> L-Aspartate 4-semialdehyde + NADH + H+ (R01773, EC 1.1.1.3). Catalysed by bifunctional aspartokinase / homoserine dehydrogenase 1: thrA; bifunctional aspartokinase / homoserine dehydrogenase 2: GXP68_20600. Alternatively: L-Homoserine + NADP+ <=> L-Aspartate 4-semialdehyde + NADPH + H+ (R01775, EC 1.1.1.3). Catalysed by bifunctional aspartokinase / homoserine dehydrogenase 1: thrA; bifunctional aspartokinase / homoserine dehydrogenase 2: GXP68_20600.
(4) L-Homoserine <=> O-Succinyl-L-homoserine. Succinyl-CoA + L-Homoserine <=> CoA + O-Succinyl-L-homoserine (R01777, EC 2.3.1.46). Catalysed by homoserine O-succinyltransferase/O-acetyltransferase: metA (GXP68_01675).
(5) O-Succinyl-L-homoserine => L-Cystathionine. O-Succinyl-L-homoserine + L-Cysteine <=> L-Cystathionine + Succinate (R03260, EC 2.5.1.48). Catalysed by cystathionine gamma-synthase: metB (GXP68_20605).
(6) From the product of step 3: L-Homoserine => O-Phospho-L-homoserine. ATP + L-Homoserine <=> ADP + O-Phospho-L-homoserine (R01771, EC 2.7.1.39). Catalysed by homoserine kinase: thrB (GXP68_17755).
(7) O-Phospho-L-homoserine => L-Cystathionine. Reaction R13363. No gene is listed for this step.
(8) L-Cystathionine => L-Homocysteine. L-Cystathionine + H2O <=> L-Homocysteine + Ammonia + Pyruvate (R01286, EC 4.4.1.13). Catalysed by cysteine-S-conjugate beta-lyase: metC (GXP68_02310), metC (GXP68_09980); cysteine-S-conjugate beta-lyase: GXP68_10810, GXP68_09560.
(9) L-Homocysteine => L-Methionine. 5-Methyltetrahydrofolate + L-Homocysteine <=> Tetrahydrofolate + L-Methionine (R00946, EC 2.1.1.13). Catalysed by 5-methyltetrahydrofolate--homocysteine methyltransferase: metH (GXP68_01700). Alternatively: 5-Methyltetrahydropteroyltri-L-glutamate + L-Homocysteine <=> Tetrahydropteroyltri-L-glutamate + L-Methionine (R04405, EC 2.1.1.14). Catalysed by 5-methyltetrahydropteroyltriglutamate--homocysteine methyltransferase: metE (GXP68_20000), GXP68_22435.

[Cysteine biosynthesis, serine => cysteine (module M00021, complete in this genome)]
(1) L-Serine <=> O-Acetyl-L-serine. L-Serine + Acetyl-CoA <=> O-Acetyl-L-serine + CoA (R00586, EC 2.3.1.30). Catalysed by serine O-acetyltransferase: GXP68_11730, cysE (GXP68_20730).
(2) O-Acetyl-L-serine + Hydrogen sulfide => L-Cysteine. O-Acetyl-L-serine + Hydrogen sulfide <=> L-Cysteine + Acetate (R00897, EC 2.5.1.47). Catalysed by cysteine synthase: GXP68_04620, cysK (GXP68_05820).

[Cysteine biosynthesis, methionine => cysteine (module M00609, partly present)]
(1) L-Methionine => S-Adenosyl-L-methionine. Orthophosphate + Diphosphate + S-Adenosyl-L-methionine <=> ATP + L-Methionine + H2O (R00177, EC 2.5.1.6). Catalysed by S-adenosylmethionine synthetase: metK (GXP68_02805).
(2) S-Adenosyl-L-methionine => S-Adenosyl-L-homocysteine. Reaction R10404. No gene is listed for this step.
(3) S-Adenosyl-L-homocysteine => S-Ribosyl-L-homocysteine. S-Adenosyl-L-homocysteine + H2O <=> S-Ribosyl-L-homocysteine + Adenine (R00194, EC 3.2.2.9). Catalysed by adenosylhomocysteine nucleosidase: mtnN (GXP68_17125).
(4) S-Ribosyl-L-homocysteine => L-Homocysteine. S-Ribosyl-L-homocysteine <=> (S)-4,5-Dihydroxypentane-2,3-dione + L-Homocysteine (R01291, EC 4.4.1.21). Catalysed by S-ribosylhomocysteine lyase: luxS (GXP68_16675).
(5) L-Homocysteine => L-Cystathionine. Reaction R10305. No gene is listed for this step.
(6) L-Cystathionine <=> L-Cysteine. Reaction R01001. No gene is listed for this step.

[Further reactions]
- S-Adenosyl-L-methionine => S-Adenosylmethioninamine. S-Adenosyl-L-methionine + H+ <=> S-Adenosylmethioninamine + CO2 (R00178, EC 4.1.1.50). Catalysed by S-adenosylmethionine decarboxylase: speD (GXP68_17290).
- S-Adenosylmethioninamine => 5'-Methylthioadenosine. S-Adenosylmethioninamine + Putrescine <=> 5'-Methylthioadenosine + Spermidine (R01920, EC 2.5.1.16). Catalysed by spermidine synthase: speE (GXP68_17285).
- 5'-Methylthioadenosine => 5-Methylthio-D-ribose. 5'-Methylthioadenosine + H2O <=> Adenine + 5-Methylthio-D-ribose (R01401, EC 3.2.2.9). Catalysed by adenosylhomocysteine nucleosidase: mtnN.
- 5'-Methylthioadenosine => S-Methyl-5-thio-D-ribose 1-phosphate. 5'-Methylthioadenosine + Orthophosphate <=> Adenine + S-Methyl-5-thio-D-ribose 1-phosphate (R01402, EC 2.4.2.28). Catalysed by purine-nucleoside/S-methyl-5'-thioadenosine phosphorylase / adenosine deaminase: pgeF (GXP68_16485).
- 4-Methylthio-2-oxobutanoic acid => L-Methionine. 4-Methylthio-2-oxobutanoic acid + L-Glutamate <=> L-Methionine + 2-Oxoglutarate (R07396, EC 2.6.1.57). Catalysed by aromatic-amino-acid transaminase: GXP68_01885.
- S-Adenosyl-L-methionine => S-Adenosyl-L-homocysteine. S-Adenosyl-L-methionine + DNA cytosine <=> S-Adenosyl-L-homocysteine + 5-Methylcytosine in DNA (R04858, EC 2.1.1.37). Catalysed by DNA (cytosine-5)-methyltransferase 1: GXP68_22835, GXP68_05900.
- L-Methionine => Methanethiol. L-Methionine + H2O <=> Methanethiol + Ammonia + 2-Oxobutanoate (R00654, EC 4.4.1.11). Catalysed by methionine-gamma-lyase: GXP68_00905.
- 5'-Methylthioadenosine => 5'-S-Methyl-5'-thioinosine. 5'-Methylthioadenosine + H2O <=> 5'-S-Methyl-5'-thioinosine + Ammonia (R09660, EC 3.5.4.31). Catalysed by 5-methylthioadenosine/S-adenosylhomocysteine deaminase: GXP68_01290.
- S-Adenosyl-L-methionine => N-Acyl-L-homoserine lactone + 5'-Methylthioadenosine. Acyl-[acyl-carrier protein] + S-Adenosyl-L-methionine <=> Acyl-carrier protein + 5'-Methylthioadenosine + N-Acyl-L-homoserine lactone (R08940, EC 2.3.1.184). Catalysed by acyl homoserine lactone synthase: GXP68_13300.
- S-Inosyl-L-homocysteine => S-Adenosyl-L-homocysteine. S-Adenosyl-L-homocysteine + H2O <=> S-Inosyl-L-homocysteine + Ammonia (R00193, EC 3.5.4.28). Catalysed by 5-methylthioadenosine/S-adenosylhomocysteine deaminase: GXP68_01290.
- L-Homoserine => O-Acetyl-L-homoserine. Acetyl-CoA + L-Homoserine <=> CoA + O-Acetyl-L-homoserine (R01776, EC 2.3.1.31). Catalysed by homoserine O-succinyltransferase/O-acetyltransferase: metA.
- O-Acetyl-L-homoserine => L-Homocysteine. O-Acetyl-L-homoserine + Thiosulfate + Thioredoxin + H+ <=> L-Homocysteine + Sulfite + Thioredoxin disulfide + Acetate (R02026). Catalysed by cystathionine gamma-synthase: metB.
- O-Acetyl-L-homoserine => L-Cystathionine. O-Acetyl-L-homoserine + L-Cysteine <=> L-Cystathionine + Acetate (R03217, EC 2.5.1.48). Catalysed by cystathionine gamma-synthase: metB.
- O-Succinyl-L-homoserine => 2-Oxobutanoate. O-Succinyl-L-homoserine + H2O <=> 2-Oxobutanoate + Succinate + Ammonia (R00999, EC 2.5.1.48). Catalysed by cystathionine gamma-synthase: metB.
- 2-Oxobutanoate <=> (S)-2-Aminobutanoate. (S)-2-Aminobutanoate + 2-Oxoglutarate <=> 2-Oxobutanoate + L-Glutamate (R10991, EC 2.6.1.42). Catalysed by branched-chain amino acid aminotransferase: GXP68_20440.
- (S)-2-Aminobutanoate => gamma-L-Glutamyl-L-2-aminobutyrate. ATP + L-Glutamate + (S)-2-Aminobutanoate <=> ADP + Orthophosphate + gamma-L-Glutamyl-L-2-aminobutyrate (R10993, EC 6.3.2.2). Catalysed by glutamate---cysteine ligase: GXP68_16680.
- gamma-L-Glutamyl-L-2-aminobutyrate => Ophthalmate. ATP + gamma-L-Glutamyl-L-2-aminobutyrate + Glycine <=> ADP + Orthophosphate + Ophthalmate (R10994, EC 6.3.2.3). Catalysed by glutathione synthase: gshB (GXP68_02780).
- O-Succinyl-L-homoserine => L-Homocysteine. O-Succinyl-L-homoserine + Hydrogen sulfide <=> L-Homocysteine + Succinate (R01288, EC 2.5.1.48). Catalysed by cystathionine gamma-synthase: metB.
- L-Cysteine <=> Pyruvate. L-Cysteine + H2O <=> Hydrogen sulfide + Pyruvate + Ammonia (R00782, EC 4.4.1.13). Catalysed by cysteine-S-conjugate beta-lyase: metC; cysteine-S-conjugate beta-lyase: GXP68_10810, GXP68_09560.
- 3-Sulfino-L-alanine => 3-Sulfinylpyruvate. 3-Sulfino-L-alanine + 2-Oxoglutarate <=> 3-Sulfinylpyruvate + L-Glutamate (R02619, EC 2.6.1.1). Catalysed by aspartate aminotransferase: GXP68_13605.
- Mercaptopyruvate => 3-Mercaptolactate. 3-Mercaptolactate + NAD+ <=> Mercaptopyruvate + NADH + H+ (R03104, EC 1.1.1.27). Catalysed by L-lactate dehydrogenase: GXP68_04980.
- Mercaptopyruvate => Pyruvate. Mercaptopyruvate + Thioredoxin <=> Hydrogen sulfide + Pyruvate + Thioredoxin disulfide (R03105, EC 2.8.1.2). Catalysed by thiosulfate/3-mercaptopyruvate sulfurtransferase: GXP68_22085, sseA (GXP68_04250).
- L-Cysteine <=> Mercaptopyruvate. L-Cysteine + 2-Oxoglutarate <=> Mercaptopyruvate + Glutamate (R00896, EC 2.6.1.1). Catalysed by aspartate aminotransferase: GXP68_13605.
- L-Cysteate <=> 3-Sulfopyruvate. L-Cysteate + 2-Oxoglutarate <=> 3-Sulfopyruvate + L-Glutamate (R02433, EC 2.6.1.1). Catalysed by aspartate aminotransferase: GXP68_13605.
- L-Cysteate => HSO3- + Pyruvate. L-Cysteate + H2O <=> Pyruvate + HSO3- + Ammonia (R07634, EC 4.4.1.25). Catalysed by L-cysteate sulfo-lyase: GXP68_22095.
- L-Cysteine <=> D-Cysteine (R00903, EC 5.1.1.10). Catalysed by amino-acid racemase: GXP68_06195.
- D-Cysteine => Pyruvate. D-Cysteine + H2O <=> Hydrogen sulfide + Ammonia + Pyruvate (R01874, EC 4.4.1.15). Catalysed by D-cysteine desulfhydrase: GXP68_11120.
- L-Cystine => Thiocysteine. L-Cystine + H2O <=> Pyruvate + Ammonia + Thiocysteine (R02408, EC 4.4.1.13). Catalysed by cysteine-S-conjugate beta-lyase: metC; cysteine-S-conjugate beta-lyase: GXP68_10810, GXP68_09560.
- L-Serine => Dehydroalanine. L-Serine <=> Dehydroalanine + H2O (R00590, EC 4.3.1.17). Catalysed by L-serine dehydratase: GXP68_17995, GXP68_07985.
- 3-Phosphonooxypyruvate <=> 3-Phospho-D-glycerate. 3-Phospho-D-glycerate + NAD+ <=> 3-Phosphonooxypyruvate + NADH + H+ (R01513, EC 1.1.1.95). Catalysed by D-3-phosphoglycerate dehydrogenase / 2-oxoglutarate reductase: serA (GXP68_02920).
- O-Phospho-L-serine => L-Cysteine. O-Phospho-L-serine + Hydrogen sulfide <=> L-Cysteine + Orthophosphate (R07274, EC 2.5.1.47). Catalysed by cysteine synthase: GXP68_04620, cysK.
- O-Acetyl-L-serine => S-Sulfo-L-cysteine. O-Acetyl-L-serine + Thiosulfate <=> S-Sulfo-L-cysteine + Acetate (R03132, EC 2.5.1.144). Catalysed by S-sulfo-L-cysteine synthase (O-acetyl-L-serine-dependent): cysM (GXP68_05790).
- L-Methionine S-oxide => L-Methionine. L-Methionine + Thioredoxin disulfide + H2O <=> L-Methionine S-oxide + Thioredoxin (R02025, EC 1.8.4.14). Catalysed by L-methionine (R)-S-oxide reductase: GXP68_08125.
- (2R)-3-Sulfolactate <=> 3-Sulfopyruvate. (2R)-3-Sulfolactate + NAD+ <=> 3-Sulfopyruvate + NADH + H+ (R07136, EC 1.1.1.37). Catalysed by malate dehydrogenase: mdh (GXP68_19285).
- D-Cysteate + H2O <=> Pyruvate + HSO3- + Ammonia (R13759). Catalysed by L-cysteate sulfo-lyase: GXP68_22095.

[Compounds on the reference map, across all species]
S-Adenosyl-L-methionine; S-Adenosyl-L-homocysteine; Pyruvate; L-Alanine; L-Aspartate; Glutathione; Sulfate; L-Serine; L-Methionine; Sulfite; L-Cysteine; 2-Oxobutanoate; L-Homocysteine; 5'-Methylthioadenosine; 3-Phospho-D-glycerate; L-Homoserine; Hydrogen sulfide; Methanethiol; L-Aspartate 4-semialdehyde; L-Cystine; L-Cysteate; 3-Sulfino-L-alanine; D-Cysteine; Mercaptopyruvate; O-Acetyl-L-serine; O-Phospho-L-serine; O-Acetyl-L-homoserine; O-Phospho-L-homoserine; O-Succinyl-L-homoserine; S-Adenosylmethioninamine; 4-Methylthio-2-oxobutanoic acid; 1-Aminocyclopropane-1-carboxylate; L-Homocystine; Thiocysteine; Dehydroalanine; L-Cystathionine; (S)-2-Aminobutanoate; L-Methionine S-oxide; 4-Phospho-L-aspartate; 5-Methylthio-D-ribose; N-Formylmethionine; 3-Phosphonooxypyruvate; S-Inosyl-L-homocysteine; S-Ribosyl-L-homocysteine; S-Methyl-5-thio-D-ribose 1-phosphate; S-Methyl-5-thio-D-ribulose 1-phosphate; Nicotianamine; Aminoacyl-L-methionine; S-Glutathionyl-L-cysteine; 3-Sulfinylpyruvate; 3-Sulfopyruvate; 3-Mercaptolactate; S-Sulfo-L-cysteine; Ethylene; 3-(Methylthio)propanoate; Sulfur dioxide; 1-Deoxy-D-xylulose 5-phosphate; HSO3-; (S)-3-Sulfolactate; (2R)-3-Sulfolactate; 1,2-Dihydroxy-5-(methylthio)pent-1-en-3-one; 2,3-Diketo-5-methylthiopentyl-1-phosphate; 2-Hydroxy-3-keto-5-methylthiopentenyl-1-phosphate; N-Acyl-L-homoserine lactone; 5'-S-Methyl-5'-thioinosine; gamma-L-Glutamyl-L-2-aminobutyrate; Ophthalmate; S-Methyl-1-thio-D-xylulose 5-phosphate

[Modules complete in this genome]
- Cysteine biosynthesis, serine => cysteine (M00021)
- Methionine biosynthesis, aspartate => homoserine => methionine (M00017)

[Related pathways]
- Glycolysis / Gluconeogenesis; Alanine, aspartate and glutamate metabolism; Glycine, serine and threonine metabolism; Valine, leucine and isoleucine biosynthesis; Taurine and hypotaurine metabolism; Glutathione metabolism; Pyruvate metabolism; Propanoate metabolism; Pantothenate and CoA biosynthesis; Terpenoid backbone biosynthesis; Sulfur metabolism
